Organism: Xianfuyuplasma coldseepsis zrk13, genome GCF_014023125.1 (Mycoplasmota); 3 of 11 orthologous groups of one pathway present.

- IlvE, Branched-chain amino acid aminotransferase (COG0115; EC 2.6.1.42): G4Z02_RS00055 (WP_258877810.1, 330 aa)
- AspB, Alanine aminotransferase (COG0436; EC 2.6.1.2): G4Z02_RS00080 (WP_258877813.1, 396 aa), G4Z02_RS02115 (WP_258878211.1, 376 aa)
- TyrB, Aromatic amino acid transferase (COG1448; EC 2.6.1.57): G4Z02_RS00050 (WP_258877809.1, 407 aa)
Not found in this genome: IlvA (COG1171), IlvB (COG0028), IlvH (COG0440), IlvC (COG0059), IlvD (COG0129), LeuA (COG0119), LeuC (COG0065), LeuD (COG0066)

Pathway or system: Isoleucine, leucine, valine biosynthesis.
